L-leucine biosynthesis in Sphingomonas gellani

Class: Amino-acid biosynthesis. Proteins placed by automatic annotation (unreviewed entries).

Sub-pathway: L-leucine from 3-methyl-2-oxobutanoate
Step 1 of 4: 2-isopropylmalate synthase (EC 2.3.3.13). Genes: leuA (SAMN05192583_0106, A0A1H7Y5Y4)
  3-methyl-2-oxobutanoate + acetyl-CoA + H2O = (2S)-2-isopropylmalate + CoA + H(+) [RHEA:21524]
Step 2 of 4: 3-isopropylmalate dehydratase (EC 4.2.1.33). Genes: leuC (SAMN05192583_0288, A0A1H7YIK4), leuD (SAMN05192583_0289, A0A1H7YJJ1)
  (2R,3S)-3-isopropylmalate = (2S)-2-isopropylmalate [RHEA:32287]
Step 3 of 4: 3-isopropylmalate dehydrogenase (EC 1.1.1.85). Genes: leuB (SAMN05192583_0369, A0A1H7YRD1)
  (2R,3S)-3-isopropylmalate + NAD(+) = 4-methyl-2-oxopentanoate + CO2 + NADH [RHEA:32271]
Step 4 of 4: branched-chain-amino-acid transaminase (EC 2.6.1.42). Genes: SAMN05192583_0519 (A0A1H7Z2E8)
  L-isoleucine + 2-oxoglutarate = (S)-3-methyl-2-oxopentanoate + L-glutamate [RHEA:24801]
  L-leucine + 2-oxoglutarate = 4-methyl-2-oxopentanoate + L-glutamate [RHEA:18321]
  L-valine + 2-oxoglutarate = 3-methyl-2-oxobutanoate + L-glutamate [RHEA:24813]
